Pathway: O-Antigen nucleotide sugar biosynthesis - Flavobacterium collinsii
KEGG pathway fcs00541
Organism: Flavobacterium collinsii (Prokaryotes > Bacteria > Bacteroidota > Flavobacterium)
Projected from a reference pathway through KEGG orthologs, so not all of it need apply to this organism.
Class: Metabolism > Glycan biosynthesis and metabolism

CMP-KDO biosynthesis, ribulose-5P => CMP-KDO (module M00063, complete in this genome)
1. D-Ribulose 5-phosphate <=> D-Arabinose 5-phosphate. D-Arabinose 5-phosphate <=> D-Ribulose 5-phosphate (R01530, EC 5.3.1.13). Catalysed by arabinose-5-phosphate isomerase: kdsD (TRV642_0288).
2. D-Arabinose 5-phosphate => 3-Deoxy-D-manno-octulosonate 8-phosphate. 3-Deoxy-D-manno-octulosonate 8-phosphate + Orthophosphate <=> Phosphoenolpyruvate + D-Arabinose 5-phosphate + H2O (R03254, EC 2.5.1.55). Catalysed by 2-dehydro-3-deoxyphosphooctonate aldolase (KDO 8-P synthase): kdsA (TRV642_2880).
3. 3-Deoxy-D-manno-octulosonate 8-phosphate => 3-Deoxy-D-manno-octulosonate. 3-Deoxy-D-manno-octulosonate 8-phosphate + H2O <=> 3-Deoxy-D-manno-octulosonate + Orthophosphate (R03350, EC 3.1.3.45). Catalysed by 3-deoxy-D-manno-octulosonate 8-phosphate phosphatase (KDO 8-P phosphatase): TRV642_3147.
4. 3-Deoxy-D-manno-octulosonate => CMP-3-deoxy-D-manno-octulosonate. CTP + 3-Deoxy-D-manno-octulosonate <=> Diphosphate + CMP-3-deoxy-D-manno-octulosonate (R03351, EC 2.7.7.38). Catalysed by 3-deoxy-manno-octulosonate cytidylyltransferase (CMP-KDO synthetase): kdsB (TRV642_4154).

dTDP-L-Rha biosynthesis, Glc-1P => dTDP-L-Rha (module M00793, complete in this genome)
1. D-Glucose 1-phosphate => dTDP-glucose. dTTP + D-Glucose 1-phosphate <=> Diphosphate + dTDP-glucose (R02328, EC 2.7.7.24). Catalysed by glucose-1-phosphate thymidylyltransferase: rfbA (TRV642_0327), TRV642_1057, glgC (TRV642_2581).
2. dTDP-glucose => dTDP-4-oxo-6-deoxy-D-glucose. dTDP-glucose <=> dTDP-4-oxo-6-deoxy-D-glucose + H2O (R06513, EC 4.2.1.46). Catalysed by dTDP-glucose 4,6-dehydratase: rfbB (TRV642_0351), TRV642_1026.
3. dTDP-4-oxo-6-deoxy-D-glucose <=> dTDP-4-dehydro-beta-L-rhamnose (R06514, EC 5.1.3.13). Catalysed by dTDP-4-dehydrorhamnose 3,5-epimerase: rfbC (TRV642_0329).
4. dTDP-4-dehydro-beta-L-rhamnose => dTDP-L-rhamnose. dTDP-L-rhamnose + NADP+ <=> dTDP-4-dehydro-beta-L-rhamnose + NADPH + H+ (R02777, EC 1.1.1.133). Catalysed by dTDP-4-dehydrorhamnose reductase: TRV642_0328.

UDP-GalNAcA biosynthesis, UDP-GlcNAc => UDP-GalNAcA (module M01036, complete in this genome)
1. UDP-N-acetyl-alpha-D-glucosamine => UDP-N-acetyl-2-amino-2-deoxy-D-glucuronate. UDP-N-acetyl-alpha-D-glucosamine + 2 NAD+ + H2O <=> UDP-N-acetyl-2-amino-2-deoxy-D-glucuronate + 2 NADH + 2 H+ (R00421, EC 1.1.1.136). Catalysed by UDP-N-acetyl-D-glucosamine/UDP-N-acetyl-D-galactosamine dehydrogenase: vipA (TRV642_0347), vipA (TRV642_0353).
2. UDP-N-acetyl-2-amino-2-deoxy-D-glucuronate <=> UDP-N-acetyl-D-galactosaminuronic acid (R08706, EC 5.1.3.45). Catalysed by UDP-N-acetylglucosamine/UDP-N-acetyl-alpha-D-glucosaminouronate 4-epimerase: vipB (TRV642_0348), vipB (TRV642_0356).
3. From the substrate of step 1: UDP-N-acetyl-alpha-D-glucosamine <=> UDP-N-acetyl-D-galactosamine (R00418, EC 5.1.3.7). Catalysed by UDP-N-acetylglucosamine/UDP-N-acetyl-alpha-D-glucosaminouronate 4-epimerase: vipB.
4. UDP-N-acetyl-D-galactosamine => UDP-N-acetyl-D-galactosaminuronic acid. UDP-N-acetyl-D-galactosamine + 2 NAD+ + H2O <=> UDP-N-acetyl-D-galactosaminuronic acid + 2 NADH + 2 H+ (R06894, EC 1.1.1.-). Catalysed by UDP-N-acetyl-D-glucosamine/UDP-N-acetyl-D-galactosamine dehydrogenase: vipA.

Further reactions
UDP-glucose => UDP-glucuronate. UDP-glucose + H2O + 2 NAD+ <=> UDP-glucuronate + 2 NADH + 2 H+ (R00286, EC 1.1.1.22). Catalysed by UDPglucose 6-dehydrogenase: rkpK (TRV642_0355).
UDP-2-acetamido-2-deoxy-alpha-D-ribo-hex-3-uluronate => UDP-2-acetamido-3-amino-2,3-dideoxy-alpha-D-glucuronate. UDP-2-acetamido-2-deoxy-alpha-D-ribo-hex-3-uluronate + L-Glutamate <=> UDP-2-acetamido-3-amino-2,3-dideoxy-alpha-D-glucuronate + 2-Oxoglutarate (R10141, EC 2.6.1.98). Catalysed by UDP-2-acetamido-2-deoxy-ribo-hexuluronate aminotransferase: wbpE (TRV642_1779).
dTDP-4-oxo-6-deoxy-D-glucose => dTDP-4-amino-4,6-dideoxy-D-galactose. dTDP-4-amino-4,6-dideoxy-D-galactose + 2-Oxoglutarate <=> dTDP-4-oxo-6-deoxy-D-glucose + L-Glutamate (R04438, EC 2.6.1.59). Catalysed by dTDP-4-amino-4,6-dideoxygalactose transaminase: wecE (TRV642_0322).
UDP-N-acetyl-alpha-D-glucosamine <=> UDP-N-acetyl-D-mannosamine (R00420, EC 5.1.3.14). Catalysed by UDP-N-acetylglucosamine 2-epimerase (non-hydrolysing): wecB (TRV642_1028).
D-Mannose 1-phosphate <=> GDP-mannose. GTP + D-Mannose 1-phosphate <=> Diphosphate + GDP-mannose (R00885, EC 2.7.7.13). Catalysed by mannose-1-phosphate guanylyltransferase: TRV642_0352.

Compounds on the reference map, across all species
UDP-glucose; UDP-N-acetyl-alpha-D-glucosamine; GDP-mannose; D-Glucose 1-phosphate; CMP-N-acetylneuraminate; UDP-glucuronate; D-Ribulose 5-phosphate; UDP-N-acetyl-D-galactosamine; N-Acetylneuraminate; D-Mannose 6-phosphate; GDP-L-fucose; CDP-glucose; D-Mannose 1-phosphate; N-Acetyl-D-mannosamine; dTDP-4-dehydro-beta-L-rhamnose; dTDP-glucose; Ferricytochrome b5; Ferrocytochrome b5; D-Arabinose 5-phosphate; UDP-N-acetyl-D-mannosamine; 3-Deoxy-D-manno-octulosonate; CDP-4-dehydro-6-deoxy-D-glucose; GDP-4-dehydro-6-deoxy-D-mannose; CDP-abequose; UDP-L-rhamnose; UDP-L-iduronate; GDP-6-deoxy-D-talose; GDP-6-deoxy-D-mannose; dTDP-6-deoxy-beta-L-talose; dTDP-L-rhamnose; N-Glycoloyl-neuraminate; CDP-3,6-dideoxy-D-glucose; CDP-3,6-dideoxy-D-mannose; CMP-N-glycoloylneuraminate; UDP-4-dehydro-6-deoxy-D-glucose; CMP-3-deoxy-D-manno-octulosonate; N-Acetyl-D-mannosamine 6-phosphate; dTDP-4-amino-4,6-dideoxy-D-glucose; CDP-4-dehydro-3,6-dideoxy-D-glucose; dTDP-4-amino-4,6-dideoxy-D-galactose; 3-Deoxy-D-manno-octulosonate 8-phosphate; N-Acetyl-alpha-D-glucosamine 1-phosphate; UDP-N-acetyl-2-amino-2-deoxy-D-glucuronate; UDP-2-acetamido-4-dehydro-2,6-dideoxyglucose; UDP-2-acetamido-4-amino-2,4,6-trideoxy-alpha-D-glucose; Sedoheptulose 7-phosphate; dTDP-4-acetamido-4,6-dideoxy-D-glucose; UDP-N-acetyl-D-mannosaminouronate; N-Acetylneuraminate 9-phosphate; ADP-D-glycero-beta-D-manno-heptose; ADP-L-glycero-beta-D-manno-heptose; dTDP-D-fucose; D-glycero-beta-D-manno-Heptose 7-phosphate; D-glycero-beta-D-manno-Heptose 1-phosphate; D-glycero-beta-D-manno-Heptose 1,7-bisphosphate; dTDP-4-oxo-6-deoxy-D-glucose; dTDP-3-oxo-6-deoxy-D-glucose; dTDP-3-amino-3,6-dideoxy-D-glucose; UDP-N-acetyl-D-galactosaminuronic acid; UDP-L-Ara4N; UDP-L-Ara4FN; UDP-L-Ara4O; Undecaprenyl phosphate alpha-L-Ara4FN; Undecaprenyl phosphate alpha-L-Ara4N; CDP-4-dehydro-3,6-dideoxy-D-glucose epimer; CDP-ascarylose; UDP-4-keto-rhamnose; UDP-2,3-diacetamido-2,3-dideoxy-alpha-D-glucuronate; UDP-2,3-diacetamido-2,3-dideoxy-alpha-D-mannuronate; UDP-2-acetamido-2,6-dideoxy-beta-L-arabino-hexos-4-ulose; D-glycero-alpha-D-manno-Heptose 7-phosphate; D-glycero-alpha-D-manno-Heptose 1,7-bisphosphate; D-glycero-alpha-D-manno-Heptose 1-phosphate; GDP-D-glycero-alpha-D-manno-heptose; dTDP-3-amino-3,6-dideoxy-alpha-D-galactopyranose; dTDP-3-dehydro-6-deoxy-alpha-D-galactopyranose; UDP-4-amino-4,6-dideoxy-N-acetyl-beta-L-altrosamine; UDP-2,4-bis(acetamido)-2,4,6-trideoxy-beta-L-altropyranose; 2,4-Bis(acetamido)-2,4,6-trideoxy-beta-L-altropyranose; Pseudaminic acid; CMP-pseudaminic acid; dTDP-3-acetamido-3,6-dideoxy-alpha-D-galactopyranose; UDP-N,N'-diacetylbacillosamine; UDP-2-acetamido-3-amino-2,3-dideoxy-alpha-D-glucuronate; UDP-2-acetamido-2-deoxy-alpha-D-ribo-hex-3-uluronate; dTDP-4-acetamido-4,6-dideoxy-alpha-D-galactose; N,N'-Diacetyllegionaminate; CMP-N,N'-diacetyllegionaminate; 2,4-Diacetamido-2,4,6-trideoxy-D-mannopyranose; GDP-4-dehydro-3,6-dideoxy-alpha-D-mannose; GDP-beta-L-colitose; GDP-4-amino-4,6-dideoxy-alpha-D-mannose; GDP-4-acetamido-4,6-dideoxy-alpha-D-mannose; dTDP-alpha-D-fucofuranose; UDP-2-acetamido-2,6-dideoxy-beta-L-talose; UDP-2-acetamido-2,6-dideoxy-beta-L-lyxo-4-hexulose; UDP-N-acetyl-beta-L-fucosamine; 3-Deoxy-D-glycero-D-galacto-non-2-ulopyranosonate; 3-Deoxy-D-glycero-D-galacto-non-2-ulopyranosonate 9-phosphate; CMP-3-deoxy-D-glycero-D-galacto-non-2-ulopyranosonate; UDP-2-acetamido-2-deoxy-alpha-D-galacturonamide; UDP-2,3-dideoxy-2-acetamido-3-acetamidino-alpha-D-mannuronic acid; UDP-2-acetamido-4-(D-alanylamino)-2,4,6-trideoxy-alpha-D-glucopyranose; UDP-2-acetamido-4-(D-alanylamino)-2,4,6-trideoxy-alpha-D-mannopyranose; 2-Acetamido-4-(D-alanylamino)-2,4,6-trideoxy-D-mannopyranose; 5-N-Acetyl-7-N-(D-alanyl)-legionaminic acid; CMP-5-N-acetyl-7-N-(D-alanyl)-legionaminic acid; UDP-2,4-diacetamido-2,4,6-trideoxy-beta-L-idose; UDP-2,4-diacetamido-2,4,6-trideoxy-beta-L-gulose; 2,4-Diacetamido-2,4,6-trideoxy-beta-L-gulose; 5,7-Diacetamido-3,5,7,9-tetradeoxy-L-glycero-D-galacto-non-2-ulosonic acid; CMP-5,7-diacetamido-3,5,7,9-tetradeoxy-L-glycero-D-galacto-non-2-ulosonic acid; dTDP-3-acetamido-3,6-dideoxy-alpha-D-glucose; UDP-2-acetamido-2,6-dideoxy-alpha-D-galactose; UDP-2-acetamido-2,6-dideoxy-alpha-D-glucose; UDP-2,6-dideoxy-2-acetamidino-beta-L-galactose; UDP-4-amino-4,6-dideoxy-N-acetyl-beta-L-idosamine; GDP-N-formyl-alpha-D-perosamine; UDP-2-acetamido-4-amino-2,4,6-trideoxy-D-galactose; UDP-2-acetamido-2-deoxy-L-altruronic acid; UDP-N-acetyl-alpha-D-xylosamine; UDP-yelosamine

Modules complete in this genome
CMP-KDO biosynthesis, ribulose-5P => CMP-KDO (M00063)
dTDP-L-Rha biosynthesis, Glc-1P => dTDP-L-Rha (M00793)
UDP-GalNAcA biosynthesis, UDP-GlcNAc => UDP-GalNAcA (M01036)

Related pathways
Pentose phosphate pathway; Fructose and mannose metabolism; Amino sugar and nucleotide sugar metabolism; Lipopolysaccharide biosynthesis
